A KEGG organism pathway
Organism: Micrococcus porci (Prokaryotes > Bacteria > Actinomycetota > Micrococcus)
Genes are placed on KEGG's reference pathway by orthology. The organism may not use every step.

Reaction sequence 1
1. 3-Phospho-D-glycerate => 3-Phosphonooxypyruvate. 3-Phospho-D-glycerate + NAD+ <=> 3-Phosphonooxypyruvate + NADH + H+ (R01513, EC 1.1.1.95). Catalysed by D-3-phosphoglycerate dehydrogenase / 2-oxoglutarate reductase: serA (KW076_10005).
2. 3-Phosphonooxypyruvate => O-Phospho-L-serine. O-Phospho-L-serine + 2-Oxoglutarate <=> 3-Phosphonooxypyruvate + L-Glutamate (R04173, EC 2.6.1.52). Catalysed by phosphoserine aminotransferase: serC (KW076_12310).
3. O-Phospho-L-serine => L-Serine. O-Phospho-L-serine + H2O <=> L-Serine + Orthophosphate (R00582, EC 3.1.3.3). Catalysed by phosphoserine phosphatase: serB (KW076_08230); phosphoserine phosphatase: KW076_09090.

Reaction sequence 2 (genes listed for only part of it)
1. D-Ribulose 5-phosphate + Formaldehyde => D-arabino-Hex-3-ulose 6-phosphate. Reaction R05338. No gene is listed for this step.
2. D-arabino-Hex-3-ulose 6-phosphate => D-Fructose 6-phosphate. Reaction R05339. No gene is listed for this step.
3. D-Fructose 6-phosphate => D-Fructose 1,6-bisphosphate. ATP + D-Fructose 6-phosphate <=> ADP + D-Fructose 1,6-bisphosphate (R00756, EC 2.7.1.11). Catalysed by ATP-dependent phosphofructokinase / diphosphate-dependent phosphofructokinase: KW076_05350.
4. D-Fructose 1,6-bisphosphate <=> D-Glyceraldehyde 3-phosphate. D-Fructose 1,6-bisphosphate <=> Glycerone phosphate + D-Glyceraldehyde 3-phosphate (R01068, EC 4.1.2.13). Catalysed by fructose-bisphosphate aldolase, class II: fbaA (KW076_00875).

Further reactions
Glycine => L-Serine. 5,10-Methylenetetrahydrofolate + Glycine + H2O <=> Tetrahydrofolate + L-Serine (R00945, EC 2.1.2.1). Catalysed by glycine hydroxymethyltransferase: KW076_12065.
2-Phospho-D-glycerate <=> Phosphoenolpyruvate. 2-Phospho-D-glycerate <=> Phosphoenolpyruvate + H2O (R00658, EC 4.2.1.11). Catalysed by enolase 1/2/3: eno (KW076_03430), eno (KW076_11920).
Oxaloacetate => (S)-Malate. (S)-Malate + NAD+ <=> Oxaloacetate + NADH + H+ (R00342, EC 1.1.1.37). Catalysed by malate dehydrogenase: KW076_01495.
Acetate <=> Acetyl phosphate. ATP + Acetate <=> ADP + Acetyl phosphate (R00315, EC 2.7.2.1). Catalysed by acetate kinase: KW076_01005.
Acetyl phosphate <=> Acetyl-CoA. Acetyl-CoA + Orthophosphate <=> CoA + Acetyl phosphate (R00230, EC 2.3.1.8). Catalysed by phosphate acetyltransferase: pta (KW076_01000).
Acetate <=> Acetyl-CoA. ATP + Acetate + CoA <=> AMP + Diphosphate + Acetyl-CoA (R00235, EC 6.2.1.1). Catalysed by acetyl-CoA synthetase: KW076_00445, acs (KW076_00730), acs (KW076_04905), KW076_12385.
(2R)-3-Sulfolactate => 3-Sulfopyruvate. (2R)-3-Sulfolactate + NAD+ <=> 3-Sulfopyruvate + NADH + H+ (R07136, EC 1.1.1.37). Catalysed by malate dehydrogenase: KW076_01495.
D-Fructose 1,6-bisphosphate => D-Fructose 6-phosphate. D-Fructose 1,6-bisphosphate + H2O <=> D-Fructose 6-phosphate + Orthophosphate (R00762, EC 3.1.3.11). Catalysed by fructose-1,6-bisphosphatase II: glpX (KW076_11805).
L-Serine => 5,10-Methylenetetrahydromethanopterin. L-Serine + 5,6,7,8-Tetrahydromethanopterin <=> 5,10-Methylenetetrahydromethanopterin + Glycine + H2O (R09099, EC 2.1.2.1). Catalysed by glycine hydroxymethyltransferase: KW076_12065.
2-Phospho-D-glycerate <=> 3-Phospho-D-glycerate (R01518, EC 5.4.2.11). Catalysed by 2,3-bisphosphoglycerate-dependent phosphoglycerate mutase: KW076_00070, KW076_03450.
Formaldehyde => Formate. Formaldehyde + NAD+ + H2O <=> Formate + NADH + H+ (R00604, EC 1.2.1.46). Catalysed by glutathione-independent formaldehyde dehydrogenase: KW076_12250.
Trimethylamine => Trimethylamine N-oxide. Trimethylamine + NADPH + H+ + Oxygen <=> Trimethylamine N-oxide + NADP+ + H2O (R05623, EC 1.14.13.148). Catalysed by trimethylamine monooxygenase: KW076_03945.

This pathway is Methane metabolism - Micrococcus porci.
KEGG pathway mpor00680
Class: Metabolism > Energy metabolism

Methane is metabolized principally by methanotrophs and methanogens in the global carbon cycle. Methanotrophs consume methane as the only source of carbon, while methanogens produce methane as a metabolic byproduct. Methylotrophs, which are microorganisms that can obtain energy for growth by oxidizing one-carbon compounds, such as methanol and methane, are situated between methanotrophs and methanogens. Methanogens can obtain energy for growth by converting a limited number of substrates to methane under anaerobic conditions. Three types of methanogenic pathways are known: CO2 to methane, methanol to methane, and acetate to methane. Methanogens use 2-mercaptoethanesulfonate (CoM; coenzyme M) as the terminal methyl carrier in methanogenesis and have four enzymes for CoM biosynthesis. Coenzyme B-Coenzyme M heterodisulfide reductase (Hdr), requiring for the final reaction steps of methanogenic pathway, is divided into two types: cytoplasmic HdrABC in most methanogens and membrane-bound HdrED in Methanosarcina species. In methanotrophs and methyltrophs methane is oxidized to form formaldehyde, which is at the diverging point for further oxidation to CO2 for energy source and assimilation for biosynthesis. There are three pathways that convert formaldehyde to C2 or C3 compounds: serine pathway, ribulose monophosphate pathway, and xylulose monophosphate pathway. The first two pathways are found in prokaryotes and the third is found in yeast. As a special case of methylotrophs, various amines can be used as carbon sources in trimethylamine metabolism.

Modules complete in this genome
Serine biosynthesis, glycerate-3P => serine (M00020)
